Organism: Nicoliella spurrieriana SGEP1 A5, genome GCF_023380205.1 (Bacilli); 16 of 23 orthologous groups of one pathway present.

- AroGA, 3-deoxy-D-arabino-heptulosonate 7-phosphate (DAHP) synthase (COG2876; EC 2.5.1.54): MOO44_RS01305 (WP_260115793.1, 328 aa)
  D-erythrose 4-phosphate + phosphoenolpyruvate + H2O = 7-phospho-2-dehydro-3-deoxy-D-arabino-heptonate + phosphate
- AroB, 3-dehydroquinate synthetase (COG0337; EC 4.2.3.4): MOO44_RS01310 (WP_260115794.1, 353 aa)
  7-phospho-2-dehydro-3-deoxy-D-arabino-heptonate = 3-dehydroquinate + phosphate
- AroD, 3-dehydroquinate dehydratase (COG0710; EC 4.2.1.10): MOO44_RS01455 (WP_260115822.1, 249 aa)
  3-dehydroquinate = 3-dehydroshikimate + H2O
- AroE, Shikimate 5-dehydrogenase (COG0169; EC 1.1.1.25): MOO44_RS01450 (WP_260115821.1, 292 aa)
  shikimate + NADP(+) = 3-dehydroshikimate + NADPH + H(+)
- AroK, Shikimate kinase (COG0703; EC 2.7.1.71): MOO44_RS01480 (WP_260115827.1, 173 aa)
  shikimate + ATP = 3-phosphoshikimate + ADP + H(+)
- AroA, 5-enolpyruvylshikimate-3-phosphate synthase (COG0128; EC 2.5.1.19): MOO44_RS01470 (WP_260115825.1, 423 aa)
  3-phosphoshikimate + phosphoenolpyruvate = 5-O-(1-carboxyvinyl)-3-phosphoshikimate + phosphate
- AroC, Chorismate synthase (COG0082; EC 4.2.3.5): MOO44_RS01465 (WP_260115824.1, 391 aa)
  5-O-(1-carboxyvinyl)-3-phosphoshikimate = chorismate + phosphate
- PheA, Chorismate mutase (COG1605; EC 5.4.99.5): MOO44_RS01460 (WP_260115823.1, 475 aa)
  chorismate = prephenate
- TyrA, Prephenate dehydrogenase (COG0287; EC 1.3.1.12): MOO44_RS01475 (WP_260115826.1, 285 aa)
  prephenate + NAD(+) = 3-(4-hydroxyphenyl)pyruvate + CO2 + NADH
- TrpE, Anthranilate/para-aminobenzoate synthases component I (COG0147): MOO44_RS01435 (WP_260115818.1, 487 aa)
- PabA, Anthranilate/para-aminobenzoate synthase component II (glutamine amidotransferase) (COG0512): MOO44_RS01430 (WP_260115817.1, 201 aa)
- TrpD, Anthranilate phosphoribosyltransferase glycosyltransferase domain (COG0547; EC 2.4.2.18): MOO44_RS01425 (WP_260115816.1, 333 aa)
  N-(5-phospho-beta-D-ribosyl)anthranilate + diphosphate = 5-phospho-alpha-D-ribose 1-diphosphate + anthranilate
- TrpF, Phosphoribosylanthranilate isomerase (COG0135; EC 5.3.1.24): MOO44_RS01415 (WP_260115814.1, 194 aa)
  N-(5-phospho-beta-D-ribosyl)anthranilate = 1-(2-carboxyphenylamino)-1-deoxy-D-ribulose 5-phosphate
- TrpC, Indole-3-glycerol phosphate synthase (COG0134; EC 4.1.1.48): MOO44_RS01420 (WP_260115815.1, 260 aa)
  1-(2-carboxyphenylamino)-1-deoxy-D-ribulose 5-phosphate + H(+) = (1S,2R)-1-C-(indol-3-yl)glycerol 3-phosphate + CO2 + H2O
- TrpA, Tryptophan synthase alpha chain (COG0159; EC 4.2.1.20): MOO44_RS01405 (WP_260115812.1, 260 aa)
  (1S,2R)-1-C-(indol-3-yl)glycerol 3-phosphate + L-serine = D-glyceraldehyde 3-phosphate + L-tryptophan + H2O
- TrpB, Tryptophan synthase beta chain (COG0133; EC 4.2.1.20): MOO44_RS01410 (WP_260115813.1, 396 aa)
  (1S,2R)-1-C-(indol-3-yl)glycerol 3-phosphate + L-serine = D-glyceraldehyde 3-phosphate + L-tryptophan + H2O
Not found in this genome: AroG1 (COG0722), AroG2 (COG3200), AroQ (COG0757), AroK2 (COG1685), AroH (COG4401), PheA2 (COG0077), TrpB2 (COG1350)

Pathway or system: Aromatic amino acid biosynthesis.
